Organism: Arabidopsis thaliana
Source: MapMan bin assignment (PLAZA 5.0)

Oleoyl-ACP thioesterase (2):
AT4G13050, FaTA

Palmitoyl-ACP thioesterase (1):
FATB

MapMan bin: Lipid metabolism > fatty acid biosynthesis > plastidial fatty acid synthase (ptFAS) system > termination of fatty acid chains
Identifier: 5.1.4.7
Parent bin: Lipid metabolism > fatty acid biosynthesis > plastidial fatty acid synthase (ptFAS) system
Child terms with annotated genes: Lipid metabolism > fatty acid biosynthesis > plastidial fatty acid synthase (ptFAS) system > termination of fatty acid chains > oleoyl-ACP thioesterase (FATA) (2); Lipid metabolism > fatty acid biosynthesis > plastidial fatty acid synthase (ptFAS) system > termination of fatty acid chains > palmitoyl-ACP thioesterase (FATB) (1)
